RNA polymerase in Candidatus Ecksteinia adelgidicola

Genome GCA_020541345.1 (Gammaproteobacteria); 5 of 16 orthologous groups present.

- RpoA, DNA-directed RNA polymerase, alpha subunit/40 kD subunit (COG0202): F7X37_00320 (UDG79339.1, 329 aa)
- RpoB, DNA-directed RNA polymerase, beta subunit/140 kD subunit (COG0085): F7X37_00140 (UDG79194.1, 1343 aa)
- RpoC, DNA-directed RNA polymerase, beta' subunit/160 kD subunit (COG0086): F7X37_00141 (UDG79195.1, 1408 aa)
- RpoD, DNA-directed RNA polymerase, sigma subunit (sigma70/sigma32) (COG0568): F7X37_00003 (UDG79075.1, 605 aa), F7X37_00231 (UDG79258.1, 285 aa)
- RpoZ, DNA-directed RNA polymerase, subunit K/omega (COG1758): F7X37_00413 (UDG79429.1, 83 aa)
Not found in this genome: RpoE (COG1595), RpoE (COG3343), RpoEps (COG5503), RpoF (COG1460), RpoN (COG1508), FliA (COG1191), RPB5 (COG2012), RPB7 (COG1095), RPB9 (COG1594), RPB11 (COG1761), RPC10 (COG1996)
